Cell cycle organisation > organelle division > plastid division > regulatory protein (GC1/SulA)
Ceratophyllum demersum, MapMan bin assignment (PLAZA 5.0)

Identifier: 13.6.1.5
Parent bin: Cell cycle organisation > organelle division > plastid division

Genes assigned to this bin (1):
- CDE02G0092
